EMBL GEMs Denitrobacterium detoxificans NPOH1: Nucleotide Salvage Pathway
Organism: Denitrobacterium detoxificans NPOH1
74 reactions and 35 genes.
The model file names no subsystems; reactions are grouped by the subsystem or pathway that their identifiers have in BiGG, VMH, KEGG or MetaCyc, so a group may be only a fragment of its pathway.

1. Adenylate kinase, EC 2.7.4.3
   AMP + ATP <-> 2 ADP  (cytosol)
   Genes: WP_066663227.1

2. Adentylate kinase (GTP), EC 2.7.4.4
   AMP + GTP <-> ADP + GDP  (cytosol)
   Genes: WP_066663227.1

3. Adenylate cyclase, EC 4.6.1.1
   ATP -> CAMP + Diphosphate  (cytosol)
   Genes: WP_066663719.1

4. 3',5'-cyclic-nucleotide phosphodiesterase, EC 3.1.4.53
   CAMP + H2O -> AMP + H+  (cytosol)
   Genes: WP_082867896.1 or WP_082867897.1

5. Adenosine kinase, EC 2.7.1.74
   Adenosine + ATP -> ADP + AMP + H+  (cytosol)
   Genes: WP_066663227.1

6. Ap4A synthetase, EC 2.7.7
   2 ATP + H+ -> P1,P4-Bis(5'-adenosyl) tetraphosphate + Diphosphate  (cytosol)
   Genes: WP_066660429.1

7. Ap4A hydrolase, EC 3.6.1.41
   P1,P4-Bis(5'-adenosyl) tetraphosphate + H2O -> 2 ADP + 2 H+  (cytosol)

8. ATP amine hydrolysis (spontaneous), EC 3.5.4.18
   ATP + H+ + H2O -> ITP + Ammonium  (cytosol)
   Genes: none (spontaneous)

9. Adentylate kinase (ITP)
   AMP + ITP <-> ADP + IDP  (cytosol)
   Genes: WP_066663227.1

10. Nucleoside-triphosphatase (ITP), EC 3.6.1.5
   H2O + ITP -> H+ + IDP + Phosphate  (cytosol)
   Genes: WP_066659880.1

11. Nucleoside triphosphate pyrophosphorylase (itp), EC 3.6.1.8
   H2O + ITP -> H+ + IMP + Diphosphate  (cytosol)
   Genes: WP_066661811.1

12. Cytosine deaminase, EC 3.5.4.1
   Cytosine + H+ + H2O -> Ammonium + Uracil  (cytosol)
   Genes: WP_082868026.1

13. Deoxyuridine phosphorylase, EC 2.4.2.4
   Deoxyuridine + Phosphate <-> 2-Deoxy-D-ribose 1-phosphate + Uracil  (cytosol)
   Genes: WP_066661925.1

14. Purine-nucleoside phosphorylase (Deoxyadenosine), EC 2.4.2.1
   Deoxyadenosine + Phosphate <-> 2-Deoxy-D-ribose 1-phosphate + Adenine  (cytosol)
   Genes: WP_066661925.1

15. Purine-nucleoside phosphorylase (Deoxyguanosine), EC 2.4.2.4
   Deoxyguanosine + Phosphate <-> 2-Deoxy-D-ribose 1-phosphate + Guanine  (cytosol)
   Genes: WP_066661925.1

16. Purine-nucleoside phosphorylase (Deoxyinosine), EC 2.4.2.4
   Deoxyinosine + Phosphate <-> 2-Deoxy-D-ribose 1-phosphate + Hypoxanthine  (cytosol)
   Genes: WP_066661925.1

17. Hypoxanthine dehydrogenase, EC 1.17.1.4
   H2O + Hypoxanthine + NAD+ -> H+ + NADH + Xanthine  (cytosol)
   Genes: WP_066660886.1

18. Purine-nucleoside phosphorylase (Xanthosine), EC 2.4.2.1
   Phosphate + Xanthosine <-> Alpha-D-Ribose 1-phosphate + Xanthine  (cytosol)
   Genes: WP_066661925.1

19. Purine-nucleoside phosphorylase (Adenosine), EC 2.4.2.1
   Adenosine + Phosphate <-> Adenine + Alpha-D-Ribose 1-phosphate  (cytosol)
   Genes: WP_066661925.1

20. Adenine phosphoribosyltransferase, EC 2.4.2.8
   Adenine + 5-Phospho-alpha-D-ribose 1-diphosphate -> AMP + Diphosphate  (cytosol)
   Genes: WP_066660123.1

21. Purine-nucleoside phosphorylase (Guanosine), EC 2.4.2.15
   Guanosine + Phosphate <-> Guanine + Alpha-D-Ribose 1-phosphate  (cytosol)
   Genes: WP_066661925.1

22. Guanine deaminase, EC 3.5.4.3
   Guanine + H+ + H2O -> Ammonium + Xanthine  (cytosol)
   Genes: WP_066663106.1

23. Xanthine dehydrogenase, EC 1.17.1.4
   H2O + NAD+ + Xanthine -> H+ + NADH + Urate  (cytosol)
   Genes: WP_066660886.1

24. Guanine phosphoribosyltransferase, EC 2.4.2.8
   Guanine + 5-Phospho-alpha-D-ribose 1-diphosphate -> GMP + Diphosphate  (cytosol)
   Genes: WP_066660123.1 or WP_066664764.1

25. Guanylate kinase (GMP:ATP), EC 2.7.4.8
   ATP + GMP <-> ADP + GDP  (cytosol)
   Genes: WP_066662644.1

26. Purine-nucleoside phosphorylase (Inosine), EC 2.4.2.15
   Inosine + Phosphate <-> Hypoxanthine + Alpha-D-Ribose 1-phosphate  (cytosol)
   Genes: WP_066661925.1

27. Hypoxanthine phosphoribosyltransferase (Hypoxanthine), EC 2.4.2.8
   Hypoxanthine + 5-Phospho-alpha-D-ribose 1-diphosphate -> IMP + Diphosphate  (cytosol)
   Genes: WP_066664764.1

28. Uracil phosphoribosyltransferase, EC 2.4.2.9
   5-Phospho-alpha-D-ribose 1-diphosphate + Uracil -> Diphosphate + UMP  (cytosol)
   Genes: WP_066662683.1 or WP_066663794.1

29. UMP kinase, EC 2.7.4.4
   ATP + UMP <-> ADP + UDP  (cytosol)
   Genes: WP_066660998.1 or WP_066662323.1

30. Cytidylate kinase (CMP), EC 2.7.4.25
   ATP + CMP <-> ADP + CDP  (cytosol)
   Genes: WP_066662323.1

31. Nucleoside-diphosphate kinase (ATP:CDP), EC 2.7.4.6
   ATP + CDP <-> ADP + CTP  (cytosol)
   Genes: WP_066662922.1

32. Nucleoside-triphosphatase (CTP), EC 3.6.1.5
   CTP + H2O -> CDP + H+ + Phosphate  (cytosol)
   Genes: WP_066659880.1

33. Ribonucleoside-diphosphate reductase (CDP), EC 1.17.4.1
   CDP + Reduced thioredoxin -> DCDP + H2O + Oxidized thioredoxin  (cytosol)
   Genes: WP_066661915.1

34. Cytidylate kinase (dCMP), EC 2.7.4.25
   ATP + DCMP <-> ADP + DCDP  (cytosol)
   Genes: WP_066662323.1

35. Nucleoside-diphosphate kinase (ATP:dCDP), EC 2.7.4.6
   ATP + DCDP <-> ADP + DCTP  (cytosol)
   Genes: WP_066662922.1

36. Nucleoside triphosphate pyrophosphorylase (dctp), EC 3.6.1.65
   DCTP + H2O -> DCMP + H+ + Diphosphate  (cytosol)
   Genes: WP_066661044.1

37. Nucleoside triphosphate pyrophosphorylase (ctp), EC 3.6.1.8
   CTP + H2O -> CMP + H+ + Diphosphate  (cytosol)
   Genes: WP_066661044.1

38. Ribonucleoside triphosphate reductase  CTP, EC 1.17.4.2
   CTP + Reduced thioredoxin -> DCTP + H2O + Oxidized thioredoxin  (cytosol)
   Genes: WP_066660729.1

39. Deoxyadenosine deaminase, EC 3.5.4.4
   Deoxyadenosine + H+ + H2O -> Deoxyinosine + Ammonium  (cytosol)

40. Diguanylate cyclase
   2 GTP -> 2 Diphosphate + Cyclic diguanosine monophosphate  (cytosol)
   Genes: WP_066660034.1 or WP_066662727.1 or WP_066663353.1 or WP_066664443.1 or WP_066664586.1 or WP_066664630.1

41. Deoxyuridine kinase (ATP:Deoxyuridine), EC 2.7.1.21
   ATP + Deoxyuridine -> ADP + DUMP + H+  (cytosol)

42. Thymidylate synthase, EC 2.1.1.45
   DUMP + 5,10-Methylenetetrahydrofolate -> 7,8-Dihydrofolate + DTMP  (cytosol)
   Genes: WP_066663019.1

43. DTMP kinase, EC 2.7.4.9
   ATP + DTMP <-> ADP + DTDP  (cytosol)
   Genes: WP_066663013.1

44. Nucleoside-diphosphate kinase (ATP:dTDP), EC 2.7.4.6
   ATP + DTDP <-> ADP + DTTP  (cytosol)
   Genes: WP_066662922.1

45. Nucleoside triphosphate pyrophosphorylase (dttp), EC 3.6.1.19
   DTTP + H2O -> DTMP + H+ + Diphosphate  (cytosol)
   Genes: WP_066661044.1

46. Uridylate kinase (dUMP), EC 2.7.4.9
   ATP + DUMP <-> ADP + DUDP  (cytosol)
   Genes: WP_066660998.1 or WP_066662323.1

47. Nucleoside-diphosphate kinase (ATP:dUDP), EC 2.7.4.6
   ATP + DUDP <-> ADP + DUTP  (cytosol)
   Genes: WP_066662922.1

48. DUTP diphosphatase, EC 3.6.1.23
   DUTP + H2O -> DUMP + H+ + Diphosphate  (cytosol)
   Genes: WP_066661044.1 or WP_066662479.1

49. GTP diphosphohydrolase, EC 3.6.1.5
   GTP + 2 H2O -> GMP + 2 H+ + 2 Phosphate  (cytosol)
   Genes: WP_082867811.1

50. GTP amine hydrolysis (spontaneous)
   GTP + H+ + H2O -> Ammonium + XTP  (cytosol)
   Genes: none (spontaneous)

51. Nucleoside triphosphate pyrophosphorylase (xtp), EC 3.6.1.66
   H2O + XTP -> H+ + Diphosphate + Xanthosine 5'-phosphate  (cytosol)
   Genes: WP_066661811.1

52. Guanylate cyclase, EC 4.6.1.2
   GTP -> 3',5'-Cyclic GMP + Diphosphate  (cytosol)
   Genes: WP_066663719.1

53. 3',5'-cyclic-nucleotide phosphodiesterase, EC 3.1.4.35
   3',5'-Cyclic GMP + H2O -> GMP + H+  (cytosol)
   Genes: WP_082867897.1

54. Linear diguanylate phosphodiesterase
   H2O + 5-Phosphoguanylyl(3->5)guanosine -> 2 GMP + H+  (cytosol)

55. Nucleoside-diphosphate kinase (ATP:GDP), EC 2.7.4.6
   ATP + GDP <-> ADP + GTP  (cytosol)
   Genes: WP_066662922.1

56. Nucleoside-diphosphate kinase (ATP:UDP), EC 2.7.4.6
   ATP + UDP <-> ADP + UTP  (cytosol)
   Genes: WP_066662922.1

57. Nucleoside triphosphate pyrophosphorylase (utp), EC 3.6.1.8
   H2O + UTP -> H+ + Diphosphate + UMP  (cytosol)
   Genes: WP_066661044.1

58. Ribonucleoside triphosphate reductase  UTP, EC 1.17.4.2
   Reduced thioredoxin + UTP -> DUTP + H2O + Oxidized thioredoxin  (cytosol)
   Genes: WP_066660729.1

59. Nicotinate-nucleotide adenylyltransferase, EC 2.7.7.18
   ATP + H+ + Nicotinate D-ribonucleotide <-> Deamino-NAD+ + Diphosphate  (cytosol)
   Genes: WP_066662934.1

60. Nucleoside-triphosphatase (GTP), EC 3.6.5.6
   GTP + H2O -> GDP + H+ + Phosphate  (cytosol)
   Genes: WP_066659880.1

61. Nucleoside triphosphate pyrophosphorylase (gtp), EC 3.6.1.8
   GTP + H2O -> GMP + H+ + Diphosphate  (cytosol)
   Genes: WP_066661044.1

62. Nucleoside triphosphate pyrophosphorylase (atp), EC 3.6.1.8
   ATP + H2O -> AMP + H+ + Diphosphate  (cytosol)
   Genes: WP_066661044.1

63. Ribonucleoside-diphosphate reductase (ADP), EC 1.17.4.1
   ADP + Reduced thioredoxin -> DADP + H2O + Oxidized thioredoxin  (cytosol)
   Genes: WP_066661915.1

64. Deoxyadenylate kinase, EC 2.7.4.3
   ATP + DAMP <-> ADP + DADP  (cytosol)
   Genes: WP_066661532.1 or WP_066663227.1

65. Nucleoside-diphosphate kinase (ATP:dADP), EC 2.7.4.6
   ATP + DADP <-> ADP + DATP  (cytosol)
   Genes: WP_066662922.1

66. Nucleoside triphosphate pyrophosphorylase (datp), EC 3.6.1.19
   DATP + H2O -> DAMP + H+ + Diphosphate  (cytosol)
   Genes: WP_066661044.1

67. Ribonucleoside-diphosphate reductase (GDP), EC 1.17.4.1
   GDP + Reduced thioredoxin -> DGDP + H2O + Oxidized thioredoxin  (cytosol)
   Genes: WP_066661915.1

68. Deoxyguanylate kinase (dGMP:ATP), EC 2.7.4.8
   ATP + DGMP <-> ADP + DGDP  (cytosol)

69. Nucleoside-diphosphate kinase (ATP:dGDP), EC 2.7.4.6
   ATP + DGDP <-> ADP + DGTP  (cytosol)
   Genes: WP_066662922.1

70. Nucleoside triphosphate pyrophosphorylase (dgtp), EC 3.6.1.19
   DGTP + H2O -> DGMP + H+ + Diphosphate  (cytosol)
   Genes: WP_066661044.1

71. Nucleoside triphosphate tripolyhydrolase, EC 3.1.5.1
   DGTP + H2O -> Deoxyguanosine + Inorganic triphosphate  (cytosol)
   Genes: WP_066664094.1

72. Ribonucleoside-diphosphate reductase (UDP), EC 1.17.4.1
   Reduced thioredoxin + UDP -> DUDP + H2O + Oxidized thioredoxin  (cytosol)
   Genes: WP_066661915.1

73. Ribonucleoside triphosphate reductase  ATP, EC 1.17.4.2
   ATP + Reduced thioredoxin -> DATP + H2O + Oxidized thioredoxin  (cytosol)
   Genes: WP_066660729.1

74. Ribonucleoside triphosphate reductase  GTP, EC 1.17.4.2
   GTP + Reduced thioredoxin -> DGTP + H2O + Oxidized thioredoxin  (cytosol)
   Genes: WP_066660729.1